Pathway: Fluorobenzoate degradation - Rhizobiales bacterium NRL2
KEGG pathway rbm00364
Organism: Rhizobiales bacterium NRL2 (Prokaryotes > Bacteria > Alphaproteobacteria > unclassified Rhizobiales)
Genes are placed on KEGG's reference pathway by orthology. The organism may not use every step.
Class: Metabolism > Xenobiotics biodegradation and metabolism

Reactions
2-Bromomaleylacetate => 2-Maleylacetate. 2-Bromomaleylacetate + NADH + H+ <=> 2-Maleylacetate + NAD+ + Bromide (R07781, EC 1.3.1.32). Catalysed by maleylacetate reductase: TEF_13935, TEF_07655.
Bromoxynil => 3,5-Dibromo-4-hydroxybenzamide. Bromoxynil + H2O <=> 3,5-Dibromo-4-hydroxybenzamide (R07780, EC 4.2.1.84). Catalysed by nitrile hydratase subunit alpha: TEF_07505; nitrile hydratase subunit beta: TEF_07500.
5-Fluoromuconolactone => 2-Maleylacetate. 5-Fluoromuconolactone + H2O <=> 2-Maleylacetate + Hydrofluoric acid (R08120, EC 3.1.1.45). Catalysed by carboxymethylenebutenolidase: TEF_10050, TEF_01140, TEF_18100.
4-Fluoromuconolactone => 2-Maleylacetate. 4-Fluoromuconolactone + H2O <=> 2-Maleylacetate + Hydrofluoric acid (R08121, EC 3.1.1.45). Catalysed by carboxymethylenebutenolidase: TEF_10050, TEF_01140, TEF_18100.
